ER to Golgi Anterograde Transport

Organism: Caenorhabditis elegans
Source: Reactome R-CEL-199977; GO: endoplasmic reticulum to Golgi vesicle-mediated transport (GO:0006888)

Inferred computationally, by protein orthology, from the curated human pathway; names of forms and residue numbers follow that pathway's proteins.

Parent pathway: Transport to the Golgi and subsequent modification; Membrane Trafficking
Child pathways:
- COPI-mediated anterograde transport
- Cargo concentration in the ER
- COPII-mediated vesicle transport

References, PMID: 11252894

Genes (sub-pathways included) (87): C15H9.11, F11A10.6, T10F2.5, Y42H9AR.1, Y59A8B.25, Y59A8B.8, ZK757.10, arf-1, arf-5, arp-1, arp-11, cfh-1, cni-1, cogc-1, cogc-2, cogc-3, cogc-4, cogc-5, cogc-6, cogc-8, col-115, col-99, copa-1, copb-1, copb-2, copd-1, cope-1, copg-1, copz-1, cpz-1, dhc-1, dlc-1, dli-1, dnc-1, dnc-2, dnc-4, dnc-5, dnc-6, dyci-1, erd-2.1, gbf-1, glr-1, golg-2, gos-28, ile-1, ile-2, let-2, memb-1, nbet-1, npp-20, nsf-1, nssp-38, rab-1, rfgp-1, rfgp-2, sar-1, sec-12, sec-16A.1, sec-16A.2, sec-23, sec-24.1, sec-24.2, sec-31, sedl-1, sel-9, sly-1, sma-1, snap-1, spc-1, spc-2, syx-5, tbc-20, tfg-1, tmed-10, tmed-12, tmed-3, tmed-4, trpp-1, trpp-10, trpp-3, trpp-4, trpp-5, trpp-6, trpp-9, unc-70, uso-1, ykt-6